A KEGG organism pathway
Organism: Lentzea xerophila (Prokaryotes > Bacteria > Actinomycetota > Lentzea)
The steps and any description are KEGG's general ones. This genome's genes are matched to them by orthology.
Only part of this genome's gene assignments is listed here.

Genes:
rplJ (ACRSBM_43195): large subunit ribosomal protein L10 [K02864]
rplK (ACRSBM_43165): large subunit ribosomal protein L11 [K02867]
rplN (ACRSBM_43390): large subunit ribosomal protein L14 [K02874]
rplO (ACRSBM_43435): large subunit ribosomal protein L15 [K02876]
rplP (ACRSBM_43375): large subunit ribosomal protein L16 [K02878]
rplR (ACRSBM_43420): large subunit ribosomal protein L18 [K02881]
rplT (ACRSBM_07125): large subunit ribosomal protein L20 [K02887]
rplU (ACRSBM_31460): large subunit ribosomal protein L21 [K02888]
rplV (ACRSBM_43365): large subunit ribosomal protein L22 [K02890]
rplW (ACRSBM_43350): large subunit ribosomal protein L23 [K02892]
rplX (ACRSBM_43395): large subunit ribosomal protein L24 [K02895]
rpmA (ACRSBM_31455): large subunit ribosomal protein L27 [K02899]
rpmB (ACRSBM_04220): large subunit ribosomal protein L28 [K02902]
rpmB (ACRSBM_36980): large subunit ribosomal protein L28 [K02902]
rpmC (ACRSBM_43380): large subunit ribosomal protein L29 [K02904]
rplC (ACRSBM_43340): large subunit ribosomal protein L3 [K02906]
rpmD (ACRSBM_43430): large subunit ribosomal protein L30 [K02907]
rpmG (ACRSBM_36985): large subunit ribosomal protein L33 [K02913]
rpmG (ACRSBM_43135): large subunit ribosomal protein L33 [K02913]
rpmH (ACRSBM_40320): large subunit ribosomal protein L34 [K02914]
rpmI (ACRSBM_07120): large subunit ribosomal protein L35 [K02916]
rpmJ (ACRSBM_43465): large subunit ribosomal protein L36 [K02919]
rplE (ACRSBM_43400): large subunit ribosomal protein L5 [K02931]
rplL (ACRSBM_43200): large subunit ribosomal protein L7/L12 [K02935]
rplI (ACRSBM_40640): large subunit ribosomal protein L9 [K02939]
rpsA (ACRSBM_06690): small subunit ribosomal protein S1 [K02945]
rpsK (ACRSBM_43475): small subunit ribosomal protein S11 [K02948]
rpsL (ACRSBM_43315): small subunit ribosomal protein S12 [K02950]
rpsM (ACRSBM_43470): small subunit ribosomal protein S13 [K02952]
rpsP (ACRSBM_04540): small subunit ribosomal protein S16 [K02959]
rpsQ (ACRSBM_43385): small subunit ribosomal protein S17 [K02961]
rpsR (ACRSBM_36995): small subunit ribosomal protein S18 [K02963]
rpsR (ACRSBM_40645): small subunit ribosomal protein S18 [K02963]
rpsS (ACRSBM_43360): small subunit ribosomal protein S19 [K02965]
rpsB (ACRSBM_04630): small subunit ribosomal protein S2 [K02967]
rpsC (ACRSBM_43370): small subunit ribosomal protein S3 [K02982]
rpsD (ACRSBM_43480): small subunit ribosomal protein S4 [K02986]
rpsE (ACRSBM_43425): small subunit ribosomal protein S5 [K02988]
rpsF (ACRSBM_40655): small subunit ribosomal protein S6 [K02990]
rpsG (ACRSBM_43320): small subunit ribosomal protein S7 [K02992]
rpsH (ACRSBM_43410): small subunit ribosomal protein S8 [K02994]
rpsI (ACRSBM_43575): small subunit ribosomal protein S9 [K02996]

Name of this pathway: Ribosome - Lentzea xerophila
KEGG pathway lxr03010
Class: Genetic Information Processing > Translation
